Organism: Pelagerythrobacter aerophilus. Proteins placed by automatic annotation (unreviewed entries).

Sub-pathway: L-isoleucine from 2-oxobutanoate
Step 1 of 4: acetolactate synthase (EC 2.2.1.6). Genes: ilvB (D2V04_05710, A0A418NJI1), D2V04_05715 (A0A418NJZ5)
  2 pyruvate + H(+) = (2S)-2-acetolactate + CO2 [RHEA:25249]
Step 2 of 4: ketol-acid reductoisomerase (NADP(+)) (EC 1.1.1.86); ketol-acid reductoisomerase [NAD(P)(+)] (EC 1.1.1.383). Genes: ilvC (D2V04_05720, A0A418NKC6)
  (2R)-2,3-dihydroxy-3-methylbutanoate + NADP(+) = (2S)-2-acetolactate + NADPH + H(+) [RHEA:22068]
  (2R,3R)-2,3-dihydroxy-3-methylpentanoate + NADP(+) = (S)-2-ethyl-2-hydroxy-3-oxobutanoate + NADPH + H(+) [RHEA:13493]
Step 3 of 4: dihydroxy-acid dehydratase (EC 4.2.1.9). Genes: ilvD (D2V04_07595, A0A418NI76)
  (2R)-2,3-dihydroxy-3-methylbutanoate = 3-methyl-2-oxobutanoate + H2O [RHEA:24809]
  (2R,3R)-2,3-dihydroxy-3-methylpentanoate = (S)-3-methyl-2-oxopentanoate + H2O [RHEA:27694]
Step 4 of 4: branched-chain-amino-acid transaminase (EC 2.6.1.42). Genes: D2V04_10115 (A0A418NI52)
  L-leucine + 2-oxoglutarate = 4-methyl-2-oxopentanoate + L-glutamate [RHEA:18321]
  L-isoleucine + 2-oxoglutarate = (S)-3-methyl-2-oxopentanoate + L-glutamate [RHEA:24801]
  L-valine + 2-oxoglutarate = 3-methyl-2-oxobutanoate + L-glutamate [RHEA:24813]

Pathway: L-isoleucine biosynthesis (amino-acid biosynthesis) in Pelagerythrobacter aerophilus.
